One subsystem of AGORA2 Vibrio shilonii AK1, a genome-scale metabolic model of Vibrio shilonii AK1, version 2.01: 13 reactions and 12 genes.

1. Erythrose 4-phosphate dehydrogenase, EC 1.2.1.72
   D-Erythrose 4-phosphate + H2O + NAD+ <-> 4-Phospho-D-erythronate + 2 H+ + NADH  (cytosol)
   Genes: (Vibrio_shilonii_AK1__.RAST.CDS.3181 or Vibrio_shilonii_AK1__.RAST.CDS.2370) or Vibrio_shilonii_AK1__.RAST.CDS.96

2. Erythronate 4-phosphate (4per) dehydrogenase, EC 1.1.1.290
   4-Phospho-D-erythronate + NAD+ <-> H+ + NADH + 2-Oxo-3-hydroxy-4-phosphobutanoate  (cytosol)
   Genes: Vibrio_shilonii_AK1__.RAST.CDS.3207

3. O-Phospho-4-hydroxy-L-threonine:2-oxoglutarate aminotransferase, EC 2.6.1.52
   L-glutamate + 2-Oxo-3-hydroxy-4-phosphobutanoate <-> 2-Oxoglutarate + O-Phospho-4-hydroxy-L-threonine  (cytosol)
   Genes: Vibrio_shilonii_AK1__.RAST.CDS.1020 or Vibrio_shilonii_AK1__.RAST.CDS.3821

4. 4-Hydroxy-L-threonine synthase, EC 4.2.3.1
   H2O + O-Phospho-4-hydroxy-L-threonine -> 4-Hydroxy-L-threonine + phosphate  (cytosol)
   Genes: Vibrio_shilonii_AK1__.RAST.CDS.2203

5. NAD-dependent threonine 4-phosphate dehydrogenase, EC 1.1.1.262
   NAD+ + O-Phospho-4-hydroxy-L-threonine <-> 2-Amino-3-oxo-4-phosphonooxybutyrate + H+ + NADH  (cytosol)
   Genes: Vibrio_shilonii_AK1__.RAST.CDS.1692 or Vibrio_shilonii_AK1__.RAST.CDS.921

6. pyridoxine 5-phosphate synthase, EC 2.6.99.2
   3-Amino-2-oxopropyl phosphate + 1-deoxy-D-xylulose 5-phosphate -> 2 H2O + H+ + Pyridoxine 5-phosphate + phosphate  (cytosol)
   Genes: Vibrio_shilonii_AK1__.RAST.CDS.493

7. Pyridoxine 5-Phosphate Oxidase, EC 1.4.3.5
   O2 + Pyridoxine 5-phosphate -> Hydrogen peroxide + Pyridoxal 5-phosphate  (cytosol)
   Genes: Vibrio_shilonii_AK1__.RAST.CDS.4588

8. pyridoxine 5-phosphate oxidase (anaerboic, EC 1.4.3.5
   NAD+ + Pyridoxine 5-phosphate -> H+ + NADH + Pyridoxal 5-phosphate  (cytosol)

9. Pyridoxine biosynthesis glutamine amidotransferase, EC 2.4.2.-
   Glyceraldehyde 3-phosphate + L-glutamine + D-ribulose 5-phosphate(2-) -> L-glutamate + 3 H2O + H+ + phosphate + Pyridoxal 5-phosphate  (cytosol)

10. Pyridoxamine Kinase, EC 2.7.1.35
   ATP + Pyridoxamine -> ADP + H+ + Pyridoxamine 5-phosphate  (cytosol)
   Genes: Vibrio_shilonii_AK1__.RAST.CDS.5363

11. Pyridoxamine 5-Phosphate Oxidase, EC 1.4.3.5
   H2O + O2 + Pyridoxamine 5-phosphate -> Hydrogen peroxide + Ammonium + Pyridoxal 5-phosphate  (cytosol)
   Genes: Vibrio_shilonii_AK1__.RAST.CDS.4588

12. Pyridoxal Kinase, EC 2.7.1.35
   ATP + Pyridoxal -> ADP + H+ + Pyridoxal 5-phosphate  (cytosol)
   Genes: Vibrio_shilonii_AK1__.RAST.CDS.5363

13. Pyridoxine Kinase, EC 2.7.1.35
   ATP + Pyridoxine -> ADP + H+ + Pyridoxine 5-phosphate  (cytosol)
   Genes: Vibrio_shilonii_AK1__.RAST.CDS.5363

Genes: Vibrio_shilonii_AK1__.RAST.CDS.2203, Vibrio_shilonii_AK1__.RAST.CDS.3181, Vibrio_shilonii_AK1__.RAST.CDS.2370, Vibrio_shilonii_AK1__.RAST.CDS.96, Vibrio_shilonii_AK1__.RAST.CDS.1020, Vibrio_shilonii_AK1__.RAST.CDS.3821, Vibrio_shilonii_AK1__.RAST.CDS.4588, Vibrio_shilonii_AK1__.RAST.CDS.493, Vibrio_shilonii_AK1__.RAST.CDS.3207, Vibrio_shilonii_AK1__.RAST.CDS.1692, Vibrio_shilonii_AK1__.RAST.CDS.921, Vibrio_shilonii_AK1__.RAST.CDS.5363

Subsystem: Vitamin B6 metabolism